S-methyl-5'-thioadenosine degradation II

Organism: Synechococcus sp. PCC 11901
Source: CyanoCyc_PCC11901 (gene list; steps from MetaCyc) (computationally predicted pathway/genome database)

Identifier: PWY-6756
Synonyms: methylthioadenosine degradation II
Pathway class: S-methyl-5'-thioadenosine Degradation
Expected taxonomic range: Eukaryota; Archaea; Bacteria

Reaction steps:
1. S-methyl-5'-thioadenosine + phosphate => adenine + S-methyl-5-thio-α-D-ribose 1-phosphate (EC 2.4.2.28; 5-METHYLTHIOADENOSINE-PHOSPHORYLASE-RXN)

Genes (1): FEK30_RS04585
